MapMan bin: Cellular respiration > oxidative phosphorylation > cytochrome c oxidase complex > accessory assembly components > component COX16
Species: Actinidia chinensis
Database: MapMan bin assignment (PLAZA 5.0)
Identifier: 2.4.5.2.4
Parent bin: Cellular respiration > oxidative phosphorylation > cytochrome c oxidase complex > accessory assembly components

Genes assigned to this bin (1):
- Actinidia38857
